Teichoic acid biosynthesis - Klebsiella huaxiensis
KEGG pathway klw00552
Organism: Klebsiella huaxiensis (Prokaryotes > Bacteria > Enterobacteria > Klebsiella)
Genes are placed on KEGG's reference pathway by orthology. The organism may not use every step.
Class: Metabolism > Glycan biosynthesis and metabolism

Reactions
  di-trans,poly-cis-Undecaprenyl diphosphate => di-trans,poly-cis-Undecaprenyl phosphate. di-trans,poly-cis-Undecaprenyl diphosphate + H2O <=> di-trans,poly-cis-Undecaprenyl phosphate + Orthophosphate (R05627, EC 3.6.1.27). Catalysed by undecaprenyl-diphosphatase: DA718_03985; undecaprenyl-diphosphatase: DA718_06670, DA718_18935.
  UDP-N-acetyl-D-glucosamine + di-trans,poly-cis-Undecaprenyl phosphate => N-Acetyl-alpha-D-glucosaminyl-diphospho-ditrans,octacis-undecaprenol. UDP-N-acetyl-D-glucosamine + di-trans,poly-cis-Undecaprenyl phosphate <=> N-Acetyl-alpha-D-glucosaminyl-diphospho-ditrans,octacis-undecaprenol + UMP (R12859, EC 2.7.8.33). Catalysed by UDP-GlcNAc:undecaprenyl-phosphate/decaprenyl-phosphate GlcNAc-1-phosphate transferase: DA718_28430.
